(R)-pantothenate biosynthesis in Meyerozyma guilliermondii ATCC 6260

Class: Cofactor biosynthesis. Proteins placed by automatic annotation (unreviewed entries).

Sub-pathway: (R)-pantoate from 3-methyl-2-oxobutanoate
Step 1 of 2: 3-methyl-2-oxobutanoate hydroxymethyltransferase (EC 2.1.2.11). Genes: PGUG_02730 (A5DHH9)
  (6R)-5,10-methylene-5,6,7,8-tetrahydrofolate + 3-methyl-2-oxobutanoate + H2O = 2-dehydropantoate + (6S)-5,6,7,8-tetrahydrofolate [RHEA:11824]

Sub-pathway: (R)-pantothenate from (R)-pantoate and beta-alanine
Step 1 of 1: pantoate--beta-alanine ligase (AMP-forming) (EC 6.3.2.1). Genes: PGUG_05447 (A5DQ96)
  (R)-pantoate + beta-alanine + ATP = (R)-pantothenate + AMP + diphosphate + H(+) [RHEA:10912]
